Pathway: Pantothenate and CoA biosynthesis - Phreatobacter cathodiphilus
KEGG pathway phr00770
Organism: Phreatobacter cathodiphilus (Prokaryotes > Bacteria > Alphaproteobacteria > Phreatobacter)
Projected from a reference pathway through KEGG orthologs, so not all of it need apply to this organism.
Class: Metabolism > Metabolism of cofactors and vitamins

[Coenzyme A biosynthesis, pantothenate => CoA (module M00120, complete in this genome)]
(1) Pantothenate => D-4'-Phosphopantothenate. ATP + Pantothenate <=> ADP + D-4'-Phosphopantothenate (R03018, EC 2.7.1.33). Catalysed by type I pantothenate kinase: C6569_15725.
(2) D-4'-Phosphopantothenate => (R)-4'-Phosphopantothenoyl-L-cysteine. CTP + D-4'-Phosphopantothenate + L-Cysteine <=> CMP + Diphosphate + (R)-4'-Phosphopantothenoyl-L-cysteine (R04231, EC 6.3.2.5). Catalysed by phosphopantothenoylcysteine decarboxylase / phosphopantothenate---cysteine ligase: coaBC (C6569_16440).
(3) (R)-4'-Phosphopantothenoyl-L-cysteine => Pantetheine 4'-phosphate. (R)-4'-Phosphopantothenoyl-L-cysteine <=> Pantetheine 4'-phosphate + CO2 (R03269, EC 4.1.1.36). Catalysed by phosphopantothenoylcysteine decarboxylase / phosphopantothenate---cysteine ligase: coaBC.
(4) Pantetheine 4'-phosphate <=> Dephospho-CoA. ATP + Pantetheine 4'-phosphate <=> Diphosphate + Dephospho-CoA (R03035, EC 2.7.7.3). Catalysed by pantetheine-phosphate adenylyltransferase: C6569_07250.
(5) Dephospho-CoA => CoA. ATP + Dephospho-CoA <=> ADP + CoA (R00130, EC 2.7.1.24). Catalysed by dephospho-CoA kinase: C6569_18060.

[Pantothenate biosynthesis, valine/L-aspartate => pantothenate (module M00119, partly present)]
(1) L-Valine <=> 3-Methyl-2-oxobutanoic acid. L-Valine + 2-Oxoglutarate <=> 3-Methyl-2-oxobutanoic acid + L-Glutamate (R01214, EC 2.6.1.42). Catalysed by branched-chain amino acid aminotransferase: C6569_02505, C6569_03090, C6569_07020.
(2) 3-Methyl-2-oxobutanoic acid => 2-Dehydropantoate. Reaction R01226. No gene is listed for this step.
(3) 2-Dehydropantoate <=> (R)-Pantoate. (R)-Pantoate + NADP+ <=> 2-Dehydropantoate + NADPH + H+ (R02472, EC 1.1.1.169). Catalysed by 2-dehydropantoate 2-reductase: C6569_14645, C6569_21025.
(4) New starting compound: L-Aspartate => beta-Alanine. Reaction R00489. No gene is listed for this step.
(5) (R)-Pantoate + beta-Alanine => Pantothenate. ATP + (R)-Pantoate + beta-Alanine <=> AMP + Diphosphate + Pantothenate (R02473, EC 6.3.2.1). Catalysed by pantoate--beta-alanine ligase: C6569_09455.

[Further reactions]
  3-Aminopropanal => beta-Alanine. 3-Aminopropanal + NAD+ + H2O <=> beta-Alanine + NADH + H+ (R00904, EC 1.2.1.3). Catalysed by aldehyde dehydrogenase (NAD+): C6569_11725, C6569_18930.
  Pantetheine 4'-phosphate <=> Dephospho-CoA. Dephospho-CoA + H2O <=> Pantetheine 4'-phosphate + AMP (R03036, EC 3.6.1.9). Catalysed by nucleoside triphosphate diphosphatase: C6569_07590.
  CoA + Apo-[acyl-carrier protein] => Acyl-carrier protein + Adenosine 3',5'-bisphosphate. CoA + Apo-[acyl-carrier protein] <=> Adenosine 3',5'-bisphosphate + Acyl-carrier protein (R01625, EC 2.7.8.7). Catalysed by holo-[acyl-carrier protein] synthase: C6569_05540.
  Pyruvate => (S)-2-Acetolactate. (S)-2-Acetolactate + CO2 <=> 2 Pyruvate (R00226, EC 2.2.1.6). Catalysed by acetolactate synthase I/II/III large subunit: C6569_00850, C6569_01200, C6569_01970, C6569_13850, C6569_15315, C6569_17575; acetolactate synthase I/III small subunit: C6569_01185.
  (S)-2-Acetolactate => (R)-2,3-Dihydroxy-3-methylbutanoate. (R)-2,3-Dihydroxy-3-methylbutanoate + NADP+ <=> (S)-2-Acetolactate + NADPH + H+ (R04439, EC 1.1.1.86). Catalysed by ketol-acid reductoisomerase: C6569_01170.
  (R)-2,3-Dihydroxy-3-methylbutanoate => 3-Methyl-2-oxobutanoic acid. (R)-2,3-Dihydroxy-3-methylbutanoate <=> 3-Methyl-2-oxobutanoic acid + H2O (R04441, EC 4.2.1.9). Catalysed by dihydroxy-acid dehydratase: ilvD (C6569_08265), C6569_09840.
  5,6-Dihydrouracil => 3-Ureidopropionate. 5,6-Dihydrouracil + H2O <=> 3-Ureidopropionate (R02269, EC 3.5.2.2). Catalysed by dihydropyrimidinase: hydA (C6569_12265), hydA (C6569_14795).
  3-Ureidopropionate => beta-Alanine. 3-Ureidopropionate + H2O <=> beta-Alanine + CO2 + Ammonia (R00905, EC 3.5.1.6). Catalysed by beta-ureidopropionase / N-carbamoyl-L-amino-acid hydrolase: C6569_14125.
  Pantetheine => Pantetheine 4'-phosphate. ATP + Pantetheine <=> ADP + Pantetheine 4'-phosphate (R02971, EC 2.7.1.33). Catalysed by type I pantothenate kinase: C6569_15725.
  N-((R)-Pantothenoyl)-L-cysteine => (R)-4'-Phosphopantothenoyl-L-cysteine. ATP + N-((R)-Pantothenoyl)-L-cysteine <=> ADP + (R)-4'-Phosphopantothenoyl-L-cysteine (R04391, EC 2.7.1.33). Catalysed by type I pantothenate kinase: C6569_15725.

[Modules complete in this genome]
  Valine/isoleucine biosynthesis, pyruvate => valine / 2-oxobutanoate => isoleucine (M00019)
  Coenzyme A biosynthesis, pantothenate => CoA (M00120)
